Pathway: Sulfoquinovose metabolism - Yoonia phaeophyticola
KEGG pathway yphy00566
Organism: Yoonia phaeophyticola (Prokaryotes > Bacteria > Alphaproteobacteria > Yoonia)
The steps and any description are KEGG's general ones. This genome's genes are matched to them by orthology.

## Reactions
  6-Dehydro-D-glucose => D-Glucose. D-Glucose + NADP+ <=> 6-Dehydro-D-glucose + NADPH + H+ (R12997, EC 1.1.1.432). Catalysed by 6-dehydroglucose reductase: AABB29_11295.
  Links (R)-2,3-Dihydroxypropane-1-sulfonate and (2R)-3-Sulfolactate. (R)-2,3-Dihydroxypropane-1-sulfonate + 2 NAD+ + H2O <=> (2R)-3-Sulfolactate + 2 NADH + 2 H+ (R09545, EC 1.1.1.308). Catalysed by sulfopropanediol 3-dehydrogenase: hisD (AABB29_05425).
  (2R)-3-Sulfolactate <=> 3-Sulfopyruvate. (2R)-3-Sulfolactate + NAD+ <=> 3-Sulfopyruvate + NADH + H+ (R07136, EC 1.1.1.37). Catalysed by malate dehydrogenase: mdh (AABB29_19010).

## Other genes on the map
  AABB29_11300: LLM class flavin-dependent oxidoreductase [K26058; EC 1.14.14.181]
  AABB29_11290: flavin reductase family protein [K28637; EC 1.5.1.42]

## Modules complete in this genome
  Sulfoquinovose degradation, sulfoquinovose => glucose (M01051)
